Pyruvate metabolism in Thalassovita mangrovi
Subsystem of 2692236.3 (emmamglass/ProbioticsAndWomensHealth), a genome-scale metabolic model of Thalassovita mangrovi. It holds 14 reactions and 40 genes.
The model file names no subsystems; reactions are grouped by the subsystem or pathway that their identifiers have in BiGG, VMH, KEGG or MetaCyc, so a group may be only a fragment of its pathway.
Identifiers like fop:FNB79_13040 are KEGG genes, often of other species, which seem to stand in for this genome's matching genes.

reaction | equation | compartment | EC | gene rule | PMID
(R)-S-Lactoylglutathione methylglyoxal-lyase (isomerizing) | (R)-S-Lactoylglutathione <=> GSH + 2-Oxopropanal | cytosol | 4.4.1.5 | fop:FNB79_13040 or nph:NP_3948A or fha:CDV26_05810 or pjd:Pjdr2_2871 or ppic:PhaeoP14_00248 or sti:Sthe_2898 or npp:PP1Y_Mpl5614 or sit:TM1040_1730 | -
Glyoxalase Ii | H2O + (R)-S-Lactoylglutathione <=> D-Lactate + GSH + H+ | cytosol | 3.1.2.6 | rub:GBA63_20350 or brad:BF49_2801 or thv:ADU37_CDS14950 or tgl:HFZ77_13160 or rom:EI983_01005 or roc:HF520_14930 or rbp:B6259_07430 or mmt:Metme_1898 or haxi:HAALTHF_35130n | -
(R)-Lactate:ferricytochrome-c 2-oxidoreductase | 2 Cytochrome c3+ + D-Lactate <=> Pyruvate + 2 H+ + 2 Cytochrome c2+ | cytosol | 1.1.2.4 | rru:Rru_A0442 or tgl:HFZ77_05315 or rle:RL0959 | -
L-Lactate Dehydrogenase (Ferricytochrome) | L-Lactate + 2 Cytochrome c3+ <=> Pyruvate + 2 H+ + 2 Cytochrome c2+ | cytosol | 1.1.2.3 | tgl:HFZ77_15195 or spiu:SPICUR_03650 or tgl:HFZ77_18280 | -
ATP:pyruvate, water phosphotransferase | H2O + ATP + Pyruvate => Phosphoenolpyruvate + Phosphate + AMP + 3 H+ | cytosol | 2.7.9.2 | don:BSK21_00685 or tgl:HFZ77_18495 or don:BSK21_00680 | -
NTP:pyruvate O2-phosphotransferase | NTP + Pyruvate <=> NDP + Phosphoenolpyruvate + H+ | cytosol | 2.7.1.40 | tgl:HFZ77_08035 | -
Malate Dehydrogenase (Oxaloacetate Decarboxylating) (Nadp+) | NADP + L-Malate <=> NADPH + CO2 + Pyruvate | cytosol | 1.1.1.40 | tgl:HFZ77_11595 or tgl:HFZ77_06710 | -
Ppdk | ATP + Phosphate + Pyruvate => PPi + AMP + Phosphoenolpyruvate + 2 H+ | cytosol | 2.7.9.1 | tgl:HFZ77_05475 | -
'malic' enzyme | NAD + L-Malate <=> NADH + CO2 + Pyruvate | cytosol | 1.1.1.38, 1.1.1.39 | cyi:CBM981_0512 | -
D-Lactaldehyde Dehydrogenase | D-Lactaldehyde + NAD <=> NADH + H+ + 2-Oxopropanal | cytosol | 1.1.1.21, 1.1.1.78, 1.1.1.79 | tii:DY252_00165 or tgl:HFZ77_08540 | -
Acylphosphatase | H2O + Acetylphosphate => Phosphate + Acetate + H+ | cytosol | 3.6.1.7 | pecq:AD017_30410 or tgl:HFZ77_08335 | -
ATP:acetate adenylyltransferase | ATP + Acetate => Acetyl adenylate + PPi | cytosol | 6.2.1.1 | tgl:HFZ77_16945 or mgi:Mflv_4983 or tgl:HFZ77_05110 or tgl:HFZ77_04820 | -
Acetyl Adenylate:Coa Acetyltransferase | CoA + Acetyl adenylate <=> AMP + Acetyl-CoA + H+ | cytosol | 6.2.1.1 | tgl:HFZ77_16945 or mgi:Mflv_4983 or tgl:HFZ77_05110 or tgl:HFZ77_04820 | -
Malate Synthase | H2O + Acetyl-CoA + Glyoxalate => CoA + H+ + L-Malate | cytosol | 2.3.3.9, 4.1.3.2 | tgl:HFZ77_11890 | -

Genes: fop:FNB79_13040, nph:NP_3948A, fha:CDV26_05810, pjd:Pjdr2_2871, ppic:PhaeoP14_00248, sti:Sthe_2898, npp:PP1Y_Mpl5614, sit:TM1040_1730, rub:GBA63_20350, brad:BF49_2801, thv:ADU37_CDS14950, tgl:HFZ77_13160, rom:EI983_01005, roc:HF520_14930, rbp:B6259_07430, mmt:Metme_1898, haxi:HAALTHF_35130n, tgl:HFZ77_15195, spiu:SPICUR_03650, tgl:HFZ77_18280, tgl:HFZ77_16945, mgi:Mflv_4983, tgl:HFZ77_05110, tgl:HFZ77_04820, rru:Rru_A0442, tgl:HFZ77_05315, rle:RL0959, tii:DY252_00165, tgl:HFZ77_08540, don:BSK21_00685, tgl:HFZ77_18495, don:BSK21_00680, tgl:HFZ77_08035, tgl:HFZ77_11595, tgl:HFZ77_06710, pecq:AD017_30410, tgl:HFZ77_08335, tgl:HFZ77_05475, tgl:HFZ77_11890, cyi:CBM981_0512